RNA degradation - Blochmannia endosymbiont of Colobopsis nipponica
KEGG pathway bec03018
Organism: Blochmannia endosymbiont of Colobopsis nipponica (Prokaryotes > Bacteria > Enterobacteria > Blochmanniella)
The steps and any description are KEGG's general ones. This genome's genes are matched to them by orthology.
Class: Genetic Information Processing > Folding, sorting and degradation

## Genes
  eno (GN160_01420): phosphopyruvate hydratase [K01689; EC 4.2.1.11]
  pnp (GN160_01670): polyribonucleotide nucleotidyltransferase [K00962; EC 2.7.7.8]
  GN160_01665: DEAD/DEAH box helicase [K05592; EC 5.6.2.7]
  rho (GN160_02475): transcription termination factor Rho [K03628]
  rho (GN160_02550): transcription termination factor Rho [K03628]
  pfkA (GN160_02390): 6-phosphofructokinase [K00850; EC 2.7.1.11]
  dnaK (GN160_01640): molecular chaperone DnaK [K04043]
  groL (GN160_01860): chaperonin GroEL [K04077; EC 5.6.1.7]
